EMBL GEMs Crenotalea thermophila DSM 14807: genome-scale metabolic model of Crenotalea thermophila DSM 14807
Built automatically with CarveMe from the RefSeq genome (Machado et al. 2018, PMID 30192979).

The model has 1472 reactions, 1092 metabolites and 582 genes. Metabolites by compartment: cytosol 796, periplasm 170, extracellular space 126.
The model file names no subsystems; reactions are grouped by the subsystem or pathway that their identifiers have in BiGG, VMH, KEGG or MetaCyc, so a group may be only a fragment of its pathway.

Subsystems (reactions, genes):
- Glycerophospholipid metabolism: 127, 11
- Exchange and demand reactions: 127, 0
- Cell Envelope Biosynthesis: 112, 37
- Cofactor and Prosthetic Group Biosynthesis: 101, 85
- Transport, Inner Membrane: 96, 19
- Nucleotide Salvage Pathway: 86, 40
- Alternate Carbon Metabolism: 73, 60
- Transport, Outer Membrane Porin: 63, 3
- Lipopolysaccharide Biosynthesis / Recycling: 56, 23
- Transport: 49, 21
- Membrane Lipid Metabolism: 43, 15
- Transport, extracellular: 29, 13
- Murein Recycling: 25, 14
- Purine and Pyrimidine Biosynthesis: 23, 23
- Glycolysis / Gluconeogenesis: 20, 25
- Inorganic Ion Transport and Metabolism: 20, 17
- Tyrosine, Tryptophan, and Phenylalanine Metabolism: 19, 19
- Arginine and proline metabolism: 18, 15
- Methionine Metabolism: 18, 12
- Valine, leucine, and isoleucine metabolism: 17, 10
- Reactions with no subsystem: 17, 10
- Lysine metabolism: 16, 8
- Oxidative Phosphorylation: 14, 32
- Threonine and Lysine Metabolism: 13, 16
- Murein Biosynthesis: 12, 6
- Histidine metabolism: 11, 9
- Pentose phosphate pathway: 11, 11
- Cysteine Metabolism: 10, 13
- Transport, Outer Membrane: 9, 2
- Citric Acid Cycle: 9, 9
- Nitrogen metabolism: 9, 5
- Aromatic Compound degradation: 9, 1
- Glycine and Serine Metabolism: 9, 11
- Amino acids and related molecules: 9, 4
- Vitamins and Cofactor Biosynthesis: 8, 8
- Folate Metabolism: 8, 6
- Alanine and Aspartate Metabolism: 7, 9
- PHAs Metabolism: 6, 0
- Lipids: 6, 5
- Xylan Metabolism: 6, 3
- Glutamate metabolism: 6, 6
- NAD Metabolism: 6, 4
- 4 hydroxyphenylacetate catabolism: 5, 4
- Pyruvate metabolism: 5, 3
- Fatty Acid Metabolism: 5, 0
- Valine, leucine and isoleucine degradation: 5, 2
- Anaplerotic Reactions: 5, 6
- Lysine biosynthesis: 4, 3
- Methylglyoxal Metabolism: 4, 3
- Sulfur metabolism: 4, 3
- Carbohydrates and related molecules: 4, 4
- Central Metabolism: 4, 7
- Aromatic Acid Breakdown: 3, 2
- Riboflavin metabolism: 3, 3
- Nucleotides and nucleic acids: 3, 5
- Nucleotides: 3, 3
- TCA cycle: 3, 2
- Amino Acid Metabolism: 3, 3
- Purine metabolism: 3, 2
- Starch and sucrose metabolism: 3, 4
- Terpenoid backbone biosynthesis: 3, 2
- Polyprenyl Metabolism: 3, 1
- Glyoxylate and dicarboxylate metabolism: 3, 1
- Galactose metabolism: 3, 1
- Glycine, serine, alanine, and threonine metabolism: 3, 2
- Mannan Metabolism: 3, 1
- Tyrosine metabolism: 2, 2
- Fatty Acid Degradation: 2, 4
- Nucleotide Metabolism: 2, 2
- Redox Metabolism: 2, 3
- Folate biosynthesis: 2, 2
- Respiratory chain: 2, 3
- Glucan Metabolism: 2, 3
- Laminarine Metabolism: 2, 3
- Fructose and mannose metabolism: 2, 2
- Biomass and maintenance functions: 2, 3
- Gluconeogenesis: 2, 1
- Respiration: 2, 2
- Pentose and glucuronate interconversions: 2, 1
- Urea cycle and metabolism of amino groups: 1, 0
- Propanoate metabolism: 1, 1
- IMP Biosynthesis: 1, 2
- Glycerolipid metabolism: 1, 1
- Starch metabolism: 1, 1
- Phenylalanine, tyrosine and tryptophan biosynthesis: 1, 2
- Pyrimidine metabolism: 1, 1
- UTP/CTP de novo Synthesis: 1, 1
- Fatty acid activation: 1, 1
- Membrane Metabolism: 1, 0
- Glyoxylate Metabolism: 1, 1
- Glycogen Metabolism: 1, 1
- Other Amino Acid Metabolism: 1, 1
- Butanoate metabolism: 1, 0
- Energy Metabolism: 1, 0
- Citrate cycle (TCA cycle): 1, 1
- Inositol phosphate metabolism: 1, 0
- Nicotinate and nicotinamide metabolism: 1, 1
- Other: 1, 0
- Glutathione metabolism: 1, 0
- Vitamin B6 metabolism: 1, 1
- Pyridoxine Metabolism: 1, 1
- Alternate Carbon source: 1, 0
- Cofactor Metabolism: 1, 1
- Lipopolysaccharide biosynthesis: 1, 1
- Cofactor and Prosthetic Group Metabolism: 1, 3

Biomass reaction Biomass reaction: 0.000215957 10-Formyltetrahydrofolate + 0.497466 L-Alanine + 0.000215957 S-Adenosyl-L-methionine + 0.286451 L-Arginine + 0.233442 L-Asparagine + 0.233442 L-Aspartate + 52.4155 ATP + 0.00504062 Calcium + 0.00504062 Chloride + 0.000557809 Coenzyme A + 9.68419e-05 Co2+ + 0.129292 CTP + 0.000686609 Cu2+ + 0.0886878 L-Cysteine + 0.0253397 DATP + 0.0261638 DCTP + 0.0261638 DGTP + 0.0253397 DTTP + 0.000215957 Flavin adenine dinucleotide oxidized + 0.00650293 Fe2+ + 0.00756142 Fe3+ + 0.254849 L-Glutamine + 0.254849 L-Glutamate + 0.59329 Glycine + 0.208303 GTP + 47.0666 H2O + 0.0917461 L-Histidine + 0.281354 L-Isoleucine + 0.189029 Potassium + 0.436303 L-Leucine + 0.332324 L-Lysine + 0.148832 L-Methionine + 0.00840103 Magnesium + 0.000215957 5,10-Methylenetetrahydrofolate + 0.000669178 Mn2+ + 9.68419e-05 Menaquinol 8 + 0.00177318 Nicotinamide adenine dinucleotide + 0.000432883 Nicotinamide adenine dinucleotide phosphate + 0.179414 L-Phenylalanine + 0.214074 L-Proline + 0.000215957 Pyridoxal 5'-phosphate + 0.000215957 Riboflavin + 0.208977 L-Serine + 0.004201 Sulfate + 0.000215957 5,6,7,8-Tetrahydrofolate + 0.000215957 Thiamine diphosphate + 0.245675 L-Threonine + 0.0550478 L-Tryptophan + 0.133541 L-Tyrosine + 0.0968419 Undecaprenyl-diphospho-N-acetylmuramoyl-(N-acetylglucosamine)-L-ala-D-glu-meso-2,6-diaminopimeloyl-D-ala-D-ala + 0.139553 UTP + 0.409798 L-Valine + 0.000330231 Zinc => 52.2462 ADP + 52.2462 H+ + 52.242 Phosphate + 0.749462 Diphosphate